One subsystem of 1217696.3 (emmamglass/ProbioticsAndWomensHealth), a genome-scale metabolic model of Acinetobacter colistiniresistens: 5 reactions and 2 genes.
The model file names no subsystems; reactions are grouped by the subsystem or pathway that their identifiers have in BiGG, VMH, KEGG or MetaCyc, so a group may be only a fragment of its pathway.
The model names genes by KEGG entries, such as hhy:Halhy_6584. These are probably homologs, not this organism's own genes.

reaction | equation | compartment | EC | gene rule | PMID
5alpha-cholest-7-en-3beta-ol, NAD(P)H:oxygen 5-oxidoreductase | Episterol + NADP <=> 5-Dehydroepisterol + NADPH + H+ | cytosol | 1.14.21.6 | hhy:Halhy_6584 | -
R07491 | Episterol <=> 2 H+ + 5-Dehydroepisterol | cytosol | 1.14.21.6, 1.3.3.- | hhy:Halhy_6584 | -
rxn07317 | delta7-Avenasterol <=> 5-Dehydroavenasterol + 2 H+ | cytosol | 1.14.21.6 | hhy:Halhy_6584 | -
Delta7-Sterol-C5(6)-Desaturase | Lathosterol + NADPH + O2 + H+ => Provitamin D3 + 2 H2O + NADP | cytosol | 1.14.21.6 | hhy:Halhy_6584 | -
cholesterol ester acylhydrolase | Cholesterol ester + H2O <=> Cholesterol + Carboxylic acid + H+ | cytosol | 3.1.1.13 | maq:Maqu_1588 | -

Subsystem: Steroid biosynthesis